Organism: Methanobrevibacter ruminantium M1. Proteins placed by automatic annotation (unreviewed entries).

Sub-pathway: dUMP from dCTP
Step 1 of 1: dCTP deaminase (dUMP-forming) (EC 3.5.4.30). Genes: dcd (mru_0652, D3E1U2)
  dCTP + 2 H2O = dUMP + NH4(+) + diphosphate [RHEA:19205]

Pathway: dUMP biosynthesis (pyrimidine metabolism) in Methanobrevibacter ruminantium M1.
